# Coenzyme metabolism > chlorophyll metabolism > chlorophyll biosynthesis > chlorophyll synthase (CHLG)

Organism: Pisum sativum
Source: MapMan bin assignment (PLAZA 5.0)

Genes assigned to this bin (1):
- Psat3g126440

Identifier: 7.13.1.5
Parent bin: Coenzyme metabolism > chlorophyll metabolism > chlorophyll biosynthesis
